Phenylalanine metabolism - Heliangelus exortis (tourmaline sunangel)
KEGG pathway hek00360
Organism: Heliangelus exortis (tourmaline sunangel)
Projected from a reference pathway through KEGG orthologs, so not all of it need apply to this organism.
Only part of this genome's gene assignments is listed here.
Class: Metabolism > Amino acid metabolism

Reactions
* Phenethylamine <=> Phenylacetaldehyde. Phenethylamine + Oxygen + H2O <=> Phenylacetaldehyde + Ammonia + Hydrogen peroxide (R02613, EC 1.4.3.21). Catalysed by primary-amine oxidase: LOC139788614 (139788614), LOC139788615 (139788615).
